methanol oxidation to formaldehyde IV in Hypericibacter adhaerens
Subsystem of Hypericibacter-adhaerens (paromita98/RECONSTRUCTION-OF-GENOME-SCALE-METABOLIC-MODEL), a genome-scale metabolic model of Hypericibacter adhaerens. It holds 4 reactions and 1 gene.

1. hydrogen-peroxide:hydrogen-peroxide oxidoreductase (rxn00006_c0), EC 1.11.1.6, 1.11.1.21
   2 H2O2 => 2 H2O + O2  (cytosol)
   Genes: NZ_CP042582_1_1527165_1529318

2. methanol:hydrogen-peroxide oxidoreductase (rxn00427_c0), EC 1.11.1.6, 1.11.1.21
   H2O2 + Methanol => 2 H2O + Formaldehyde  (cytosol)
   Genes: NZ_CP042582_1_1527165_1529318

3. Methanol:oxygen oxidereductase (rxn00432_c0), EC 1.1.3.13, 1.1.3.31
   O2 + Methanol => H2O2 + Formaldehyde  (cytosol)

4. Hydorogen-peroxide:hydrogen-peroxide oxidoreductase (rxn11962_c0), EC 1.11.1.6, 1.11.1.21
   4 O2 + 2 3-Hydroxyanthranilate => 2 H+ + 2 H2O2 + 2 O2- + Cinnavalininate  (cytosol)
   Genes: NZ_CP042582_1_1527165_1529318